L-homocysteine biosynthesis in Thalassolituus maritimus

Class: Amino-acid biosynthesis. Proteins placed by automatic annotation (unreviewed entries).

Sub-pathway: L-homocysteine from S-adenosyl-L-homocysteine
Step 1 of 1: adenosylhomocysteinase (EC 3.13.2.1). Genes: ahcY (SAMN05421686_10826, A0A1N7NZL4)
  S-adenosyl-L-homocysteine + H2O = L-homocysteine + adenosine [RHEA:21708]
